Organism: Marchantia polymorpha
Source: MapMan bin assignment (PLAZA 5.0)

Endoplasmic reticulum-plasma membrane transfer (3):
Mapoly0096s0009, Mapoly0061s0016, Mapoly0020s0142

Endoplasmic reticulum-plastid transfer (14):
Mapoly0002s0259, Mapoly0005s0144, Mapoly0009s0074, Mapoly0020s0104, Mapoly0020s0113, Mapoly0026s0031, Mapoly0038s0049, Mapoly0041s0072, Mapoly0053s0006, Mapoly0061s0117, Mapoly0086s0023, Mapoly0149s0025, Mapoly0152s0029, Mapoly0204s0010

Fatty acid export protein (2):
Mapoly0006s0095, Mapoly0043s0001

Peroxisomal fatty acid transporter (1):
Mapoly0144s0028

Fatty acid transporter (1):
Mapoly0165s0010

MapMan bin: Lipid metabolism > lipid trafficking
Identifier: 5.8
Parent bin: Lipid metabolism
Child terms with annotated genes: Lipid metabolism > lipid trafficking > endoplasmic reticulum-plasma membrane lipid transfer (3); Lipid metabolism > lipid trafficking > endoplasmic reticulum-plastid lipid transfer (14); Lipid metabolism > lipid trafficking > fatty acid export protein (FAX) (2); Lipid metabolism > lipid trafficking > peroxisomal fatty acid transporter (PXA1) (1); Lipid metabolism > lipid trafficking > fatty acid transporter (ABCA) (1)
